Organism: Penicillium brasilianum. Proteins placed by automatic annotation (unreviewed entries).

Sub-pathway: acetoacetate and fumarate from L-phenylalanine
Step 6 of 6: fumarylacetoacetase (EC 3.7.1.2). Genes: PMG11_08572 (A0A0F7TX89), PMG11_05292 (A0A0F7VF20)
  4-fumarylacetoacetate + H2O = acetoacetate + fumarate + H(+) [RHEA:10244]

Not placed at a step:
Other members. Genes: PMG11_00512 (A0A0F7TFB7), PMG11_06340 (A0A0F7TLY0), PMG11_06699 (A0A0F7TSP2), PMG11_09203 (A0A0F7TYY4), PMG11_10863 (A0A0F7U4M6), PMG11_05293 (A0A0F7VFA0), PMG11_05295 (A0A0F7VHY5)

Pathway: L-phenylalanine degradation (amino-acid degradation) in Penicillium brasilianum.
